Tryptophan metabolism - Candidatus Filomicrobium marinum Y
KEGG pathway fiy00380
Organism: Candidatus Filomicrobium marinum Y (Prokaryotes > Bacteria > Alphaproteobacteria > Filomicrobium)
Projected from a reference pathway through KEGG orthologs, so not all of it need apply to this organism.
Class: Metabolism > Amino acid metabolism

[Reactions]
3-Hydroxyanthranilate => Cinnavalininate. 2 3-Hydroxyanthranilate + 4 Oxygen <=> Cinnavalininate + 2 Superoxide + 2 Hydrogen peroxide + 2 H+ (R02670, EC 1.11.1.6). Catalysed by catalase: katA (BN1229_v1_2331).
3-Indoleacetonitrile => Indole-3-acetate. 3-Indoleacetonitrile + 2 H2O <=> Indole-3-acetate + Ammonia (R03093, EC 3.5.5.1). Catalysed by nitrilase: BN1229_v1_1639, BN1229_v1_1720.
2-Oxoadipate => Glutaryl-CoA. 2-Oxoadipate + CoA + NAD+ <=> Glutaryl-CoA + CO2 + NADH + H+ (R01933, EC 1.2.1.-). Catalysed by dihydrolipoyl dehydrogenase: lpd (BN1229_v1_1127), pdhL (BN1229_v1_2185); 2-oxoglutarate dehydrogenase E2 component (dihydrolipoamide succinyltransferase): sucB (BN1229_v1_1126).
Glutaryl-CoA => Crotonoyl-CoA. Glutaryl-CoA + Electron-transferring flavoprotein <=> Crotonoyl-CoA + Reduced electron-transferring flavoprotein + CO2 (R02488, EC 1.3.8.6). Catalysed by glutaryl-CoA dehydrogenase: BN1229_v1_0808, gcdH (BN1229_v1_2703).
Crotonoyl-CoA => (S)-3-Hydroxybutanoyl-CoA. (S)-3-Hydroxybutanoyl-CoA <=> Crotonoyl-CoA + H2O (R03026, EC 4.2.1.17). Catalysed by enoyl-CoA hydratase: paaF (BN1229_v1_0812), fadB (BN1229_v1_1287); 3-hydroxyacyl-CoA dehydrogenase / enoyl-CoA hydratase / 3-hydroxybutyryl-CoA epimerase: BN1229_v1_3032.
(S)-3-Hydroxybutanoyl-CoA => Acetoacetyl-CoA. (S)-3-Hydroxybutanoyl-CoA + NAD+ <=> Acetoacetyl-CoA + NADH + H+ (R01975, EC 1.1.1.35). Catalysed by 3-hydroxyacyl-CoA dehydrogenase / enoyl-CoA hydratase / 3-hydroxybutyryl-CoA epimerase: BN1229_v1_3032.
Acetoacetyl-CoA => Acetyl-CoA. 2 Acetyl-CoA <=> CoA + Acetoacetyl-CoA (R00238, EC 2.3.1.9). Catalysed by acetyl-CoA C-acetyltransferase: phbA (BN1229_v1_1522), yqeF (BN1229_v1_1536), fadI (BN1229_v1_3033).
